# Protein biosynthesis > ribosome biogenesis > large ribosomal subunit (LSU) > LSU processome

Organism: Oryza brachyantha
Source: MapMan bin assignment (PLAZA 5.0)

Protein biosynthesis > ribosome biogenesis > large ribosomal subunit (LSU) > LSU processome > pre-60S ribosomal subunit nuclear assembly (22):
LOC102699442 LOC102699905 LOC102703603 LOC102704245 LOC102704755 LOC102706461 LOC102706482 LOC102706741 LOC102707998 LOC102710926 LOC102712080 LOC102714013 LOC102714936 LOC102720993 LOC102722233 OB03G27070 OB03G39600 OB03G46370 OB05G19510 OB07G21470 OB07G26770 OB08G15370

Protein biosynthesis > ribosome biogenesis > large ribosomal subunit (LSU) > LSU processome > pre-60S ribosomal subunit nuclear export (10):
- LOC102701402 (CCAAT/enhancer-binding protein zeta)
- LOC102703419 (zinc finger protein 593 homolog)
- LOC102709614 (nucleolar complex protein 2 homolog)
- LOC102710332 (nucleolar complex protein 2 homolog)
- LOC102717298 (mRNA turnover protein 4 homolog)
- LOC102717989 (ERBB-3 BINDING PROTEIN 1)
- LOC102719418 (nucleolar complex protein 3 homolog)
- OB10G19490
- OB10G26500
- OB12G10330

Protein biosynthesis > ribosome biogenesis > large ribosomal subunit (LSU) > LSU processome > 60S ribosomal subunit cytoplasmic maturation (11):
- LOC102699382 (G-patch domain-containing protein 1)
- LOC102701424 (ribosome maturation protein SBDS)
- LOC102706768 (ribosome biogenesis protein NSA2 homolog)
- LOC102708543 (eukaryotic translation initiation factor 6-2)
- LOC102714228 (eukaryotic translation initiation factor 6-2-like)
- LOC102717093 (26S rRNA (cytosine-C(5))-methyltransferase NOP2B)
- LOC102721455 (cytoplasmic 60S subunit biogenesis factor REI1 homolog 1)
- OB02G37850
- OB03G35330
- OB03G35510
- OB12G25940

Identifier: 17.1.2.2
Parent bin: Protein biosynthesis > ribosome biogenesis > large ribosomal subunit (LSU)
Child terms with annotated genes: Protein biosynthesis > ribosome biogenesis > large ribosomal subunit (LSU) > LSU processome > pre-60S ribosomal subunit nuclear assembly (22); Protein biosynthesis > ribosome biogenesis > large ribosomal subunit (LSU) > LSU processome > pre-60S ribosomal subunit nuclear export (10); Protein biosynthesis > ribosome biogenesis > large ribosomal subunit (LSU) > LSU processome > 60S ribosomal subunit cytoplasmic maturation (11)
